Organism: Physcomitrium patens
Source: MapMan bin assignment (MapMan store resource 542)

Pyrophosphorylase (2):
pp3c24_16870v3.1, pp3c8_17380v3.1

Pyrophosphorylase activator (4):
pp3c20_18250v3.1 pp3c24_4010v3.1 pp3c8_6490v3.1 pp3c8_6500v3.1

Pyrophosphohydrolase (2):
pp3c11_23040v3.1, pp3c11_23047v3.1

MapMan bin: Carbohydrate metabolism > nucleotide sugar biosynthesis > GDP-D-mannose biosynthesis
Identifier: 3.13.1
Parent bin: Carbohydrate metabolism > nucleotide sugar biosynthesis
Child terms with annotated genes: Carbohydrate metabolism > nucleotide sugar biosynthesis > GDP-D-mannose biosynthesis > GDP-D-mannose pyrophosphorylase (VTC1) (2); Carbohydrate metabolism > nucleotide sugar biosynthesis > GDP-D-mannose biosynthesis > GDP-D-mannose pyrophosphorylase activator (KONJAC) (4); Carbohydrate metabolism > nucleotide sugar biosynthesis > GDP-D-mannose biosynthesis > GDP-D-mannose pyrophosphohydrolase (NUDT9) (2)
